Organism: Oryza alta
Source: MapMan bin assignment (PLAZA 5.0)

Genes assigned to this bin (4):
GWHGAZTO003423, GWHGAZTO036877, GWHGAZTO055784, GWHGAZTO085763

MapMan bin: Multi-process regulation > circadian clock system > evening element regulation > Evening Complex (EC) > component ELF3
Identifier: 27.1.6.3.2
Parent bin: Multi-process regulation > circadian clock system > evening element regulation > Evening Complex (EC)
